5-methoxycarbonylmethyl-2-thiouridine-tRNA biosynthesis in Crotalus adamanteus

Class: tRNA modification. Proteins placed by automatic annotation (unreviewed entries).

Other members. Genes: A0A0F7ZBA7, CTU2 (A0A0F7ZEA3)
